Organism: Setaria italica
Source: MapMan bin assignment (PLAZA 5.0)

Genes assigned to this bin (5):
Seita.1G032500, Seita.4G233200, Seita.9G047400, Seita.9G260100, Seita.9G527100

MapMan bin: Protein modification > phosphorylation > protein serine/threonine phosphatase superfamily > PPP Fe-Zn-dependent phosphatase families > PP2A-class  phosphatase complexes > catalytic component C
Identifier: 18.4.25.1.2.5
Parent bin: Protein modification > phosphorylation > protein serine/threonine phosphatase superfamily > PPP Fe-Zn-dependent phosphatase families > PP2A-class  phosphatase complexes
